Folate biosynthesis in Suttonella R2A3

Genome GCF_021513215.1 (Gammaproteobacteria); 8 of 9 orthologous groups present.

- FolE2, GTP cyclohydrolase II (COG1469; EC 3.5.4.16): L0B52_RS00505 (WP_235064590.1, 265 aa)
  GTP + H2O = 7,8-dihydroneopterin 3'-triphosphate + formate + H(+)
- NIF3, GTP cyclohydrolase II (COG0327; EC 3.5.4.16): L0B52_RS00020 (WP_235064496.1, 250 aa)
  GTP + H2O = 7,8-dihydroneopterin 3'-triphosphate + formate + H(+)
- PhoA, Alkaline phosphatase (COG1785; EC 3.1.3.1): L0B52_RS08580 (WP_235064312.1, 601 aa)
  a phosphate monoester + H2O = an alcohol + phosphate
- FolB, Dihydroneopterin aldolase (COG1539; EC 4.1.2.25): L0B52_RS00470 (WP_235064583.1, 118 aa)
  7,8-dihydroneopterin = 6-hydroxymethyl-7,8-dihydropterin + glycolaldehyde
- FolK, 7,8-dihydro-6-hydroxymethylpterin-pyrophosphokinase (COG0801; EC 2.7.6.3): L0B52_RS02970 (WP_235065056.1, 165 aa)
  6-hydroxymethyl-7,8-dihydropterin + ATP = (7,8-dihydropterin-6-yl)methyl diphosphate + AMP + H(+)
- FolP, Dihydropteroate synthase (COG0294; EC 2.5.1.15): L0B52_RS00565 (WP_235064601.1, 277 aa)
  (7,8-dihydropterin-6-yl)methyl diphosphate + 4-aminobenzoate = 7,8-dihydropteroate + diphosphate
- FolC, Folylpolyglutamate synthase/Dihydrofolate synthase (COG0285; EC 6.3.2.12;EC 6.3.2.17): L0B52_RS00910 (WP_235064661.1, 434 aa)
  7,8-dihydropteroate + L-glutamate + ATP = 7,8-dihydrofolate + ADP + phosphate + H(+); (6S)-5,6,7,8-tetrahydrofolyl-(gamma-L-Glu)(n) + L-glutamate + ATP = (6S)-5,6,7,8-tetrahydrofolyl-(gamma-L-Glu)(n+1) + ADP + phosphate + H(+)
- FolA, Dihydrofolate reductase (COG0262; EC 1.5.1.3): L0B52_RS07155 (WP_235064046.1, 166 aa)
  (6S)-5,6,7,8-tetrahydrofolate + NADP(+) = 7,8-dihydrofolate + NADPH + H(+)
Not found in this genome: FolE (COG0302)
